L-proline biosynthesis in Motacilla alba

Class: Amino-acid biosynthesis. Proteins placed by automatic annotation (unreviewed entries).

Sub-pathway: L-glutamate 5-semialdehyde from L-glutamate
Step 2 of 2: glutamate-5-semialdehyde dehydrogenase (EC 1.2.1.41); glutamate 5-kinase (EC 2.7.2.11). Genes: Aldh18a1 (MOTALB_R08071, A0A7K5C5N6)
  L-glutamate 5-semialdehyde + phosphate + NADP(+) = L-glutamyl 5-phosphate + NADPH + H(+) [RHEA:19541]
  L-glutamate + ATP = L-glutamyl 5-phosphate + ADP [RHEA:14877]

Sub-pathway: L-glutamate 5-semialdehyde from L-ornithine
Step 1 of 1: ornithine aminotransferase (EC 2.6.1.13). Genes: Oat (MOTALB_R03078, A0A7K5BZ40)
  a 2-oxocarboxylate + L-ornithine = L-glutamate 5-semialdehyde + an L-alpha-amino acid [RHEA:13877]
  L-ornithine + 2-oxoglutarate = L-glutamate 5-semialdehyde + L-glutamate [RHEA:25160]

Sub-pathway: L-proline from L-glutamate 5-semialdehyde
Step 1 of 1: pyrroline-5-carboxylate reductase (EC 1.5.1.2). Genes: Pycr2 (MOTALB_R10399, A0A7K5CJX8)
  L-proline + NAD(+) = (S)-1-pyrroline-5-carboxylate + NADH + 2 H(+) [RHEA:14105]
  L-proline + NADP(+) = (S)-1-pyrroline-5-carboxylate + NADPH + 2 H(+) [RHEA:14109]
